Organism: Sporocytophaga myxococcoides. Proteins placed by automatic annotation (unreviewed entries).

Sub-pathway: L-asparagine from L-aspartate (ammonia route)
Step 1 of 1: aspartate--ammonia ligase (EC 6.3.1.1). Genes: asnA (MYP_4096, A0A098LIP8)
  L-aspartate + NH4(+) + ATP = L-asparagine + AMP + diphosphate + H(+) [RHEA:11372]

Pathway: L-asparagine biosynthesis (amino-acid biosynthesis) in Sporocytophaga myxococcoides.
